Organism: Cenchrus purpureus
Source: MapMan bin assignment (PLAZA 5.0)

Genes assigned to this bin (6):
GWHGAORA009048, GWHGAORA043458, GWHGAORA052716, GWHGAORA057643, GWHGAORA057671, GWHGAORA063807

MapMan bin: Photosynthesis > photophosphorylation > photosystem II > photosynthetic acclimation > acclimation factor activities > acclimation factor (MPH2)
Identifier: 1.1.1.5.5.1
Parent bin: Photosynthesis > photophosphorylation > photosystem II > photosynthetic acclimation > acclimation factor activities
